One subsystem of 16bestgem Undaria pinnatifida, a genome-scale metabolic model of Undaria pinnatifida: 7 reactions and 31 genes.

reaction | equation | compartment | EC | gene rule | PMID
2-Phospho-D-glycerate hydro-lyase | 2-phospho-D-glycerate <-> phosphoenolpyruvate + H2O | cytosol | - | (UNPIN0009CG0190) or (UNPIN0191CG0190) or (UNPIN0021CG0580) or (UNPIN0836CG0020) | -
PEP carboxylase | phosphoenolpyruvate + hydrogencarbonate -> phosphate + oxaloacetate | cytosol | - | (UNPIN0151CG0080) or (UNPIN0225CG0170) | -
(S)-malate:NAD+ oxidoreductase | (S)-malate + NAD+ <-> oxaloacetate + NADH + H+ | cytosol | - | (UNPIN0175CG0090) or (UNPIN0350CG0120 and UNPIN0111CG0020) or (UNPIN0032CG0130) or (UNPIN0136CG0270) or (UNPIN0111CG0020) or (UNPIN0350CG0120) | -
5,10-Methylenetetrahydrofolate:glycine hydroxymethyltransferase | L-serine + a tetrahydrofolate <-> glycine + a 5,10-methylenetetrahydrofolate + H2O | cytosol | - | (UNPIN1848CG0010) or (UNPIN0123CG0060) or (UNPIN0134CG0200) or (UNPIN2982CG0010) or (UNPIN2982CG0010 and UNPIN1848CG0010) or (UNPIN0542CG0060) | -
hydroxypyruvate reductase | D-glycerate + NAD(P)+ <-> hydroxypyruvate + NAD(P)H + H+ | cytosol | - | (UNPIN0004CG0740 and UNPIN0004CG0730) or (UNPIN0007CG0350) or (UNPIN0492CG0060) or (UNPIN0004CG0740) or (UNPIN0004CG0730) | -
2-Phospho-D-glycerate 2,3-phosphomutase | 2-phospho-D-glycerate <-> 3-phospho-D-glycerate | cytosol | - | (UNPIN0216CG0140) or (UNPIN3077CG0030 and UNPIN0136CG0330) or (UNPIN0134CG0250) or (UNPIN0728CG0010) or (UNPIN1510CG0010) or (UNPIN2318CG0010) or (UNPIN0306CG0050) or (UNPIN0123CG0050 and UNPIN0798CG0030) or (UNPIN0123CG0050) or (UNPIN0268CG0170) | -
formaldehyde thf binding | formaldehyde + a tetrahydrofolate -> a 5,10-methylenetetrahydrofolate + H2O | cytosol | - | - | -

Subsystem: formaldehyde assimilation I (serine pathway)